EMBL GEMs Micromonospora pattaloongensis DSM 45245: Glycine and Serine Metabolism
Organism: Micromonospora pattaloongensis DSM 45245
9 reactions and 10 genes.
The model file names no subsystems; reactions are grouped by the subsystem or pathway that their identifiers have in BiGG, VMH, KEGG or MetaCyc, so a group may be only a fragment of its pathway.

- NADP+ + D-Serine <-> 2-Aminomalonate semialdehyde + H+ + NADPH in the cytosol. D-serine dehydrogenase, encoded by WP_091550964.1.
- NADP+ + L-Serine <-> 2-Aminomalonate semialdehyde + H+ + NADPH in the cytosol. L-serine dehydrogenase (EC 1.1.1.276), encoded by WP_091550964.1.
- ATP + (R)-Glycerate -> D-Glycerate 2-phosphate + ADP + H+ in the cytosol. Glycerate kinase (EC 2.7.1.31), encoded by WP_091557070.1.
- 3-Phospho-D-glycerate + NAD+ -> 3-Phosphohydroxypyruvate + H+ + NADH in the cytosol. Phosphoglycerate dehydrogenase (EC 1.1.1.95), encoded by WP_091554468.1.
- 3-Phosphohydroxypyruvate + L-Glutamate -> 2-Oxoglutarate + O-Phospho-L-serine in the cytosol. Phosphoserine transaminase (EC 2.6.1.52), encoded by WP_091561599.1.
- H2O + O-Phospho-L-serine -> Phosphate + L-Serine in the cytosol. Phosphoserine phosphatase (L-serine) (EC 3.1.3.3), encoded by WP_091550923.1 or WP_091551254.1.
- L-Serine + 5,6,7,8-Tetrahydrofolate <-> Glycine + H2O + 5,10-Methylenetetrahydrofolate in the cytosol. Glycine hydroxymethyltransferase, reversible (EC 2.1.2.1), encoded by WP_091554486.1 or WP_091554776.1.
- Acetyl-CoA + Glycine <-> L-2-Amino-3-oxobutanoate + CoA in the cytosol. Glycine C-acetyltransferase (EC 2.3.1.37), no gene assigned.
- L-Serine -> Ammonium + Pyruvate in the cytosol. L-serine deaminase (EC 4.3.1.19), encoded by WP_091555161.1 or WP_091561567.1.